Adenosylcobalamin biosynthesis in Vibrio nigripulchritudo

Class: Cofactor biosynthesis. Proteins placed by automatic annotation (unreviewed entries).

Sub-pathway: cob(II)yrinate a,c-diamide from sirohydrochlorin (anaerobic route)
Step 6 of 10: cobalt-precorrin-5B (C(1))-methyltransferase (EC 2.1.1.195). Genes: cbiD (VIBNI_A0076, U4K195)
  Co-precorrin-5B + S-adenosyl-L-methionine = Co-precorrin-6A + S-adenosyl-L-homocysteine [RHEA:26285]
Step 10 of 10: cobyrinate a,c-diamide synthase (glutamine-hydrolyzing) (EC 6.3.5.11). Genes: cbiA (VIBNI_A0067, U4KC61)
  cob(II)yrinate + 2 L-glutamine + 2 ATP + 2 H2O = cob(II)yrinate a,c diamide + 2 L-glutamate + 2 ADP + 2 phosphate + 2 H(+) [RHEA:26289]

Sub-pathway: adenosylcobalamin from cob(II)yrinate a,c-diamide
Step 2 of 7: corrinoid adenosyltransferase (EC 2.5.1.17). Genes: btuR (VIBNI_A2375, U4KG72)
  2 cob(II)yrinate a,c diamide + reduced [electron-transfer flavoprotein] + 2 ATP = 2 adenosylcob(III)yrinate a,c-diamide + 2 triphosphate + oxidized [electron-transfer flavoprotein] + 3 H(+) [RHEA:11528]
  2 cob(II)alamin + reduced [electron-transfer flavoprotein] + 2 ATP = 2 adenosylcob(III)alamin + 2 triphosphate + oxidized [electron-transfer flavoprotein] + 3 H(+) [RHEA:28671]
Step 5 of 7: adenosylcobinamide-phosphate guanylyltransferase (EC 2.7.7.62); adenosylcobinamide kinase (EC 2.7.1.156). Genes: cobP (VIBNI_A1494, U4JXG8)
  adenosylcob(III)inamide phosphate + GTP + H(+) = adenosylcob(III)inamide-GDP + diphosphate [RHEA:22712]
  adenosylcob(III)inamide + GTP = adenosylcob(III)inamide phosphate + GDP + H(+) [RHEA:15765]
  adenosylcob(III)inamide + ATP = adenosylcob(III)inamide phosphate + ADP + H(+) [RHEA:15769]
Step 7 of 7: adenosylcobinamide-GDP ribazoletransferase (EC 2.7.8.26). Genes: cobS (VIBNI_A1493, U4K4N0)
  alpha-ribazole + adenosylcob(III)inamide-GDP = adenosylcob(III)alamin + GMP + H(+) [RHEA:16049]
  alpha-ribazole 5'-phosphate + adenosylcob(III)inamide-GDP = adenosylcob(III)alamin 5'-phosphate + GMP + H(+) [RHEA:23560]

Not placed at a step:
Member: threonine-phosphate decarboxylase (EC 4.1.1.81). Genes: VIBNI_B0516 (U4KBQ7)
  O-phospho-L-threonine + H(+) = (R)-1-aminopropan-2-yl phosphate + CO2 [RHEA:11492]
Other members. Genes: cbiH (VIBNI_A0069, U4JTW7), VIBNI_A0075 (U4JTX1), VIBNI_A0267 (U4JUE0), cobM (VIBNI_A0068, U4K0Y6), VIBNI_A0074 (U4K0Z1), cobQ (VIBNI_B1163, U4K6J7), VIBNI_A0073 (U4KC64), cobD (VIBNI_B0515, U4KIA2)
